Purine nucleoside salvage in Gemmatimonas groenlandica

Class: Purine metabolism. Proteins placed by automatic annotation (unreviewed entries).

Other members. Genes: HKW67_07330 (A0A6M4IL11), HKW67_02620 (A0A6M4ITL5)
